One subsystem of Aeromonas_bestiarum_S6_bc6__testmultiplegenomes_RAST_fbamodel_SEED_model (TheMEMOLab/SalmonMicrobialGenomeAtlas_SMGA), a genome-scale metabolic model of Aeromonas bestiarum: 5 reactions and 4 genes.
The model file names no subsystems; reactions are grouped by the subsystem or pathway that their identifiers have in BiGG, VMH, KEGG or MetaCyc, so a group may be only a fragment of its pathway.

1. 1,4-dihydroxy-2-naphthoate octaprenyltransferase, EC 2.5.1.74
   1-4-Dihydroxy-2-naphthoate + Farnesylfarnesylgeraniol => CO2 + PPi + 2-Demethylmenaquinol 8  (cytosol_0)
   Genes: Aeromonas_bestiarum_S6_bc6__testmultiplegenomes.RAST.CDS.4110

2. S-adenosylmethione:2-demthylmenaquinole methyltransferase (menaquinone 8), EC 2.1.1.163
   S-Adenosyl-L-methionine + 2-Demethylmenaquinol 8 <=> S-Adenosyl-homocysteine + H+ + Menaquinol 8  (cytosol_0)
   Genes: Aeromonas_bestiarum_S6_bc6__testmultiplegenomes.RAST.CDS.3608

3. 5 demethylubiquinone 8 methyltransferase, EC 2.1.1.64
   S-Adenosyl-L-methionine + 2-Octaprenyl-3-methyl-5-hydroxy-6-methoxy-1,4-benzoquinol <=> S-Adenosyl-homocysteine + H+ + Ubiquinol-8  (cytosol_0)
   Genes: Aeromonas_bestiarum_S6_bc6__testmultiplegenomes.RAST.CDS.1194

4. 2-Octaprenyl-6-methoxy-benzoquinol methylase, EC 2.1.1.201
   S-Adenosyl-L-methionine + 2-Octaprenyl-6-methoxy-1,4-benzoquinol <=> S-Adenosyl-homocysteine + H+ + 2-Octaprenyl3-methyl-6-methoxy- 1,4-benzoquinol  (cytosol_0)
   Genes: Aeromonas_bestiarum_S6_bc6__testmultiplegenomes.RAST.CDS.3608

5. GTP 7,8-8,9-dihydrolase, EC 3.5.4.16
   H2O + GTP => Formate + H+ + 7,8-Dihydroneopterin 3'-triphosphate  (cytosol_0)
   Genes: Aeromonas_bestiarum_S6_bc6__testmultiplegenomes.RAST.CDS.2048

Genes: Aeromonas_bestiarum_S6_bc6__testmultiplegenomes.RAST.CDS.4110, Aeromonas_bestiarum_S6_bc6__testmultiplegenomes.RAST.CDS.1194, Aeromonas_bestiarum_S6_bc6__testmultiplegenomes.RAST.CDS.2048, Aeromonas_bestiarum_S6_bc6__testmultiplegenomes.RAST.CDS.3608

Subsystem: superpathway of chorismate metabolism